L-valine biosynthesis in Marinobacter halophilus

Class: Amino-acid biosynthesis. Proteins placed by automatic annotation (unreviewed entries).

Sub-pathway: L-valine from pyruvate
Step 1 of 4: acetolactate synthase (EC 2.2.1.6). Genes: C7H08_17595 (A0A2T1K9T2), C7H08_06240 (A0A2T1KGE7), C7H08_06245 (A0A2T1KHY1)
  2 pyruvate + H(+) = (2S)-2-acetolactate + CO2 [RHEA:25249]
Step 2 of 4: ketol-acid reductoisomerase (NADP(+)) (EC 1.1.1.86); ketol-acid reductoisomerase [NAD(P)(+)] (EC 1.1.1.383). Genes: ilvC (C7H08_06250, A0A2T1KHJ9)
  (2R)-2,3-dihydroxy-3-methylbutanoate + NADP(+) = (2S)-2-acetolactate + NADPH + H(+) [RHEA:22068]
  (2R,3R)-2,3-dihydroxy-3-methylpentanoate + NADP(+) = (S)-2-ethyl-2-hydroxy-3-oxobutanoate + NADPH + H(+) [RHEA:13493]
Step 3 of 4: dihydroxy-acid dehydratase (EC 4.2.1.9). Genes: ilvD (C7H08_17605, A0A2T1KA40)
  (2R)-2,3-dihydroxy-3-methylbutanoate = 3-methyl-2-oxobutanoate + H2O [RHEA:24809]
  (2R,3R)-2,3-dihydroxy-3-methylpentanoate = (S)-3-methyl-2-oxopentanoate + H2O [RHEA:27694]
Step 3 of 4: dihydroxy-acid dehydratase (EC 4.2.1.9). Genes: ilvD (C7H08_12715, A0A2T1KB20)
  (2R,3R)-2,3-dihydroxy-3-methylpentanoate = (S)-3-methyl-2-oxopentanoate + H2O [RHEA:27694]
  (2R)-2,3-dihydroxy-3-methylbutanoate = 3-methyl-2-oxobutanoate + H2O [RHEA:24809]
Step 4 of 4: branched-chain-amino-acid transaminase (EC 2.6.1.42). Genes: ilvE (C7H08_05745, A0A2T1KG35)
  L-isoleucine + 2-oxoglutarate = (S)-3-methyl-2-oxopentanoate + L-glutamate [RHEA:24801]
  L-leucine + 2-oxoglutarate = 4-methyl-2-oxopentanoate + L-glutamate [RHEA:18321]
  L-valine + 2-oxoglutarate = 3-methyl-2-oxobutanoate + L-glutamate [RHEA:24813]
